Organism: Atopostipes suicloacalis DSM 15692. Proteins placed by automatic annotation (unreviewed entries).

Member: anhydro-N-acetylmuramic acid kinase (EC 2.7.1.170). Genes: anmK (SAMN02745249_01351, A0A1M4X5E9)
  1,6-anhydro-N-acetyl-beta-muramate + ATP + H2O = N-acetyl-D-muramate 6-phosphate + ADP + H(+) [RHEA:24952]

Pathway: peptidoglycan recycling (cell wall biogenesis) in Atopostipes suicloacalis DSM 15692.
